L-lysine biosynthesis via DAP pathway in Seonamhaeicola sediminis

Class: Amino-acid biosynthesis. Proteins placed by automatic annotation (unreviewed entries).

Sub-pathway: (S)-tetrahydrodipicolinate from L-aspartate
Step 1 of 4: aspartate kinase (EC 2.7.2.4). Genes: E1J38_013075 (A0A562YBS7), E1J38_009885 (A0A562YCS1)
  L-aspartate + ATP = 4-phospho-L-aspartate + ADP [RHEA:23776]
Step 1 of 4: aspartate kinase (EC 2.7.2.4); homoserine dehydrogenase (EC 1.1.1.3). Genes: thrA (E1J38_008385, A0A562YDY2), thrA (E1J38_005825, A0A562YG83)
  L-aspartate + ATP = 4-phospho-L-aspartate + ADP [RHEA:23776]
  L-homoserine + NADP(+) = L-aspartate 4-semialdehyde + NADPH + H(+) [RHEA:15761]
  L-homoserine + NAD(+) = L-aspartate 4-semialdehyde + NADH + H(+) [RHEA:15757]
Step 2 of 4: aspartate-semialdehyde dehydrogenase (EC 1.2.1.11). Genes: asd (E1J38_013225, A0A562YBV5)
  L-aspartate 4-semialdehyde + phosphate + NADP(+) = 4-phospho-L-aspartate + NADPH + H(+) [RHEA:24284]
Step 3 of 4: 4-hydroxy-tetrahydrodipicolinate synthase (EC 4.3.3.7). Genes: dapA (E1J38_014310, A0A562Y9X4)
  L-aspartate 4-semialdehyde + pyruvate = (2S,4S)-4-hydroxy-2,3,4,5-tetrahydrodipicolinate + H2O + H(+) [RHEA:34171]
Step 4 of 4: 4-hydroxy-tetrahydrodipicolinate reductase (EC 1.17.1.8). Genes: dapB (E1J38_006690, A0A562YE07)
  (S)-2,3,4,5-tetrahydrodipicolinate + NADP(+) + H2O = (2S,4S)-4-hydroxy-2,3,4,5-tetrahydrodipicolinate + NADPH + H(+) [RHEA:35331]
  (S)-2,3,4,5-tetrahydrodipicolinate + NAD(+) + H2O = (2S,4S)-4-hydroxy-2,3,4,5-tetrahydrodipicolinate + NADH + H(+) [RHEA:35323]

Sub-pathway: DL-2,6-diaminopimelate from LL-2,6-diaminopimelate
Step 1 of 1: diaminopimelate epimerase (EC 5.1.1.7). Genes: dapF (E1J38_014415, A0A562Y9Z7)
  (2S,6S)-2,6-diaminopimelate = meso-2,6-diaminopimelate [RHEA:15393]

Sub-pathway: L-lysine from DL-2,6-diaminopimelate
Step 1 of 1: diaminopimelate decarboxylase (EC 4.1.1.20). Genes: lysA (E1J38_007310, A0A562YEB5)
  meso-2,6-diaminopimelate + H(+) = L-lysine + CO2 [RHEA:15101]
